Valine, leucine and isoleucine degradation in Evtepia gabavorous
Subsystem of 2211183.3 (emmamglass/ProbioticsAndWomensHealth), a genome-scale metabolic model of Evtepia gabavorous. It holds 14 reactions and 8 genes.
The model file names no subsystems; reactions are grouped by the subsystem or pathway that their identifiers have in BiGG, VMH, KEGG or MetaCyc, so a group may be only a fragment of its pathway.
Gene identifiers with a prefix, such as cew:EKH84_04080, appear to be sequence matches in KEGG and can belong to other species.

1. L-3-Amino-isobutanoate:2-oxoglutarate aminotransferase (rxn02926_c), EC 2.6.1.22
   L-3-Amino-isobutyrate + 2-Oxoglutarate ⇌ 3-Oxo-2-methylpropanoate + L-Glutamate  (cytosol)
   Genes: cew:EKH84_04080

2. Valine Transaminase (rxn38055_c), EC 2.6.1.42, 2.6.1.6
   L-Valine + 2-Oxoglutarate ⇌ L-Glutamate + 3-Methyl-2-oxobutanoate  (cytosol)
   Genes: cia:BEN51_12260

3. Isoleucine Transaminase (rxn38053_c), EC 2.6.1.42
   L-Isoleucine + 2-Oxoglutarate ⇌ L-Glutamate + 3MOP  (cytosol)
   Genes: cia:BEN51_12260

4. BRANCHED-CHAINAMINOTRANSFERLEU-RXN (rxn38054_c), EC 2.6.1.42, 2.6.1.6, 2.6.1.67
   L-Leucine + 2-Oxoglutarate ⇌ L-Glutamate + 4MOP  (cytosol)
   Genes: cia:BEN51_12260

5. 4-Methyl-2-Oxopentanoate:Ferredoxin Oxidoreductase (Decarboxylating; Coa-3-Methylbutanoylating) (rxn14152_c), EC 1.2.7.7
   4MOP + CoA + 2 Oxidizedferredoxin ⇌ CO2 + H+ + Isovaleryl-CoA + 2 Reducedferredoxin  (cytosol)
   Genes: caby:Cabys_3126

6. Isovaleryl-Coa Dehydrogenase (rxn27956_c), EC 1.3.8.4, 1.3.99.10, 1.3.99.3
   Isovaleryl-CoA + FAD ⇌ FADH2 + Dimethylacryloyl-CoA  (cytosol)
   Genes: dalk:DSCA_58830

7. Enoyl-Coa Hydratase, 3-Hydroxyisovaleryl-Coa Forming (rxn35541_c), EC 4.2.1.17
   Dimethylacryloyl-CoA + H2O ⇌ 3-Hydroxyisovaleryl-CoA  (cytosol)
   Genes: nca:Noca_0802

8. 3-Methyl-2-Oxobutanoate:Ferredoxin Oxidoreductase (Decarboxylating;Coa-2-Methylpropanoylating) (rxn13962_c), EC 1.2.7.7
   CoA + 3-Methyl-2-oxobutanoate + 2 Oxidizedferredoxin ⇌ Isobutyryl-CoA + CO2 + H+ + 2 Reducedferredoxin  (cytosol)
   Genes: caby:Cabys_3126

9. (S)-3-Methyl-2-Oxopentanoate:Ferredoxin Oxidoreductase (Decarboxylating; Coa-2-Methylbutanoylating) (rxn14109_c), EC 1.2.7.7
   CoA + 3MOP + 2 Oxidizedferredoxin ⇌ 2-Methylbutyryl-CoA + CO2 + H+ + 2 Reducedferredoxin  (cytosol)
   Genes: caby:Cabys_3126

10. (S)-Methylmalonate semialdehyde:NAD+ oxidoreductase (rxn32720_c), EC 1.2.1.3
   H2O + NAD + 3-Oxo-2-methylpropanoate ⇌ Methylmalonate + NADH + 2 H+  (cytosol)
   Genes: capr:EQM14_03370 or cct:CC1_34210

11. (S)-3-Hydroxyisobutyryl-CoA hydro-lyase (rxn02949_c), EC 4.2.1.17
   Methacrylyl-CoA + H2O ⇌ (S)-3-Hydroxyisobutyryl-CoA  (cytosol)
   Genes: nca:Noca_0802

12. Unsaturated Acyl-Coa Hydratase (rxn37861_c), EC 4.2.1.17
   2-methyl-3-hydroxy-butyryl-CoA ⇌ Tiglyl-CoA + H2O  (cytosol)
   Genes: nca:Noca_0802

13. 3-Hydroxy-2-methylpropanoate:NAD+ oxidoreductase (rxn35544_c), EC 1.1.1.31, 1.1.1.35
   (2R)-3-hydroxy-2-methylpropanoate + NAD ⇌ (2S)-2-methyl-3-oxopropanoate + NADH + H+  (cytosol)
   Genes: csci:HDCHBGLK_03221

14. Methylglutaconyl-Coa Hydratase (rxn27998_c), EC 4.2.1.18
   HMG-CoA ⇌ 3-Methylglutaconyl-CoA + H2O  (cytosol)